Organism: Paraburkholderia fungorum. Proteins placed by automatic annotation (unreviewed entries).

Sub-pathway: UDP-N-acetyl-alpha-D-glucosamine from N-acetyl-alpha-D-glucosamine 1-phosphate
Step 1 of 1: UDP-N-acetylglucosamine diphosphorylase (EC 2.7.7.23); glucosamine-1-phosphate N-acetyltransferase (EC 2.3.1.157). Genes: glmU (SAMN05443245_0061, A0A1H0YFY3)
  N-acetyl-alpha-D-glucosamine 1-phosphate + UTP + H(+) = UDP-N-acetyl-alpha-D-glucosamine + diphosphate [RHEA:13509]
  alpha-D-glucosamine 1-phosphate + acetyl-CoA = N-acetyl-alpha-D-glucosamine 1-phosphate + CoA + H(+) [RHEA:13725]

Pathway: UDP-N-acetyl-alpha-D-glucosamine biosynthesis (nucleotide-sugar biosynthesis) in Paraburkholderia fungorum.
